PHETA2: predicted functional interactions
Reactome functional interaction network. Organism: Homo sapiens.

- PHETA2 has a predicted functional interaction (classifier score) with PHETA1 (0.92), PLEKHJ1 (0.92).